Organism: Clostridium tyrobutyricum DIVETGP. Proteins placed by automatic annotation (unreviewed entries).

Sub-pathway: S-adenosyl-L-methionine from L-methionine
Step 1 of 1: methionine adenosyltransferase (EC 2.5.1.6). Genes: metK (CTDIVETGP_0583, W6N2C3), metK (CTDIVETGP_1314, W6N7E6)
  L-methionine + ATP + H2O = S-adenosyl-L-methionine + phosphate + diphosphate [RHEA:21080]

Pathway: S-adenosyl-L-methionine biosynthesis (amino-acid biosynthesis) in Clostridium tyrobutyricum DIVETGP.
